Organism: Salinisphaera shabanensis E1L3A. Proteins placed by automatic annotation (unreviewed entries).

Member: D-glycero-beta-D-manno-heptose-7-phosphate kinase (EC 2.7.1.167); D-glycero-beta-D-manno-heptose 1-phosphate adenylyltransferase (EC 2.7.7.70). Genes: hldE (SSPSH_002778, U2FVI2)
  D-glycero-beta-D-manno-heptose 7-phosphate + ATP = D-glycero-beta-D-manno-heptose 1,7-bisphosphate + ADP + H(+) [RHEA:27473]
  D-glycero-beta-D-manno-heptose 1-phosphate + ATP + H(+) = ADP-D-glycero-beta-D-manno-heptose + diphosphate [RHEA:27465]
Member: lipid IVA 3-deoxy-D-manno-octulosonic acid transferase (EC 2.4.99.12). Genes: waaA (SSPSH_002777, U2EJ06)
  lipid IVA (E. coli) + CMP-3-deoxy-beta-D-manno-octulosonate = alpha-Kdo-(2->6)-lipid IVA (E. coli) + CMP + H(+) [RHEA:28066]
Member: 3-deoxy-D-manno-octulosonic acid kinase (EC 2.7.1.166). Genes: kdkA (SSPSH_002780, U2EJZ4)
  an alpha-Kdo-(2->6)-lipid IVA + ATP = a 4-O-phospho-alpha-Kdo-(2->6)-lipid IVA + ADP + H(+) [RHEA:74271]

Pathway: LPS core biosynthesis (bacterial outer membrane biogenesis) in Salinisphaera shabanensis E1L3A.
